Glycerol degradation via glycerol kinase pathway in Corynebacterium frankenforstense DSM 45800

Class: Polyol metabolism. Proteins placed by automatic annotation (unreviewed entries).

Sub-pathway: sn-glycerol 3-phosphate from glycerol
Step 1 of 1: glycerol kinase (EC 2.7.1.30). Genes: glpK (CFRA_11020, A0A1L7CV49)
  glycerol + ATP = sn-glycerol 3-phosphate + ADP + H(+) [RHEA:21644]
